(R)-mevalonate biosynthesis in Venturia nashicola

Class: Metabolic intermediate biosynthesis. Proteins placed by automatic annotation (unreviewed entries).

Sub-pathway: (R)-mevalonate from acetyl-CoA
Step 3 of 3: hydroxymethylglutaryl-CoA reductase (NADPH) (EC 1.1.1.34). Genes: E6O75_ATG06842 (A0A4Z1NUC9)
  (R)-mevalonate + 2 NADP(+) + CoA = (3S)-3-hydroxy-3-methylglutaryl-CoA + 2 NADPH + 2 H(+) [RHEA:15989]
